jasmonoyl-amino acid conjugates biosynthesis II

Organism: Theobroma cacao
Source: CocoaCyc enzyme list, placed on PMN pathways by enzyme name (computationally predicted pathway/genome database)

Identifier: PWY-6233
Synonyms: jasmonate-amino acid conjugates biosynthesis; JA-amino acid conjugates biosynthesis; jasmonic acid-amino acid conjugates biosynthesis; jasmonoyl-amino acid biosynthesis; jasmonyl-amino acid conjugates biosynthesis
Pathway class: Jasmonate Biosynthesis
Linked pathways: a jasmonate -> jasmonic acid biosynthesis; (-)-jasmonate -> jasmonic acid biosynthesis
Evidence in the reference record: computational

Summary (from the reference record of this pathway):
Jasmonates an important class of compounds related to jasmonic acid, are found throughout the plant kingdom as well as in fungi [PMID 17513307]. These compounds may participate in a number of biological processes including resistance to herbivores and some pathogens, protection against ozone, senescence, and reproductive development (reviewed in [PMID 19025383, 17513307]). Many different jasmonate precursors and jasmonate derivatives have biological activity, including jasmonyl (JA)-amino acid conjugates. Different species may have a different array of JA-amino acid conjugates, and the biological activity of each compound may differ between species. For example, jasmonyl-isoleucine (JA-Ile) has been shown to have biological activity in a number of different plants, including Arabidopsis thaliana [PMID 15258265, 18247047], Nicotiana attenuata[PMID 17273867, 17085687], Achyranthes bidentata [PMID 18812165], barley [PMID 9315685], tomato [PMID 18458331], rice [PMID 9013895] and others. In Arabidopsis thaliana, JA-Ile promotes the interaction between COI1 (an F-box) protein and the JAZ1 repressor protein. In this manner, JA-Ile is believed to help destabilize the JAZ1 repressor and thereby promote JA-responsive transcription [PMID 17637677]. COI1 and JAZ homologs have been found in other plants, such as tomato, where they also bind in a JA-Ile-dependent manner, [PMID 18458331], indicating that JA-Ile might have a similar function in other plant species. Additional studies in Arabidopsis thaliana suggest that the specific isomeric forms of the same jasmonate can have very different biological effects [PMID 19349968]. Interestingly, in Polygonum longisetum, a weed commonly found in Japan, a treatment of 100 uM JA-Ile fails to stimulate the normal JA-responsive emissions of volatile sesquiterpenes indicating that even JA-Ile may not be similarly effective in all plants. Other differences in biological activity have been observed across species for many other conjugates including JA-ACC, JA-leucine, and JA-valine. In N.attenuata, jasmonate signaling is an important part of the response to herbivory [PMID 17513307]. The level of JA as well as JA-Ile, JA-Leu, JA-Val, and JA-Gln all rise in response to wounding and treatment with oral secretions from the herbivorous tobacco hornworm. On the other hand, JA-Trp, JA-Met, and JA-ACC have not been detected in this species [PMID 17513307]. JA-Ile is involved in herbivore resistance [PMID 17085687], but JA-Val and JA-Leu do not appear to stimulate herbivore defense responses [PMID 18065562]. It is unclear whether these are storage forms of JA or catabolic intermediates. Another important phytohormone, indole-3-acetic acid (IAA), can be conjugated with several amino acids, as shown in the indole-3-acetate inactivation VIII pathway for Arabidopsis thaliana. Some of these compounds, such as IAA-aspartate are targeted for further breakdown ([PMID 9733548], (see indole-3-acetate inactivation IV), while others, such as, IAA-alanine may serve as storage forms. A family of amido hydrolases can release free, active IAA from some of these "storage" IAA conjugates [PMID 7792259, 10072397]. But, to date, no JA-amido hydrolases (that can release free JA from the amino acid conjugates) have been identified in plants. However, this enzymatic activity has been detected in the fungus, Botryodiplodia theobromae [PMID 9141491]. Further work will be required to determine the metabolic and functional fate of the "inactive" JA-amino acid conjugates identified in N. attenuata. Reduced levels of JAR4 and JAR6 transcripts lead to lower levels of JA-Ile, JA-Leu, and JA-Val, suggesting that the in vivo synthesis of these compounds requires these enzymes. JA-Gln levels are not affected in these mutants, indicating that at least one other enzyme capable of generating jasmonyl-amino acid conjugates exists in this species [PMID 17273867, 17085687].

Steps:
1. a jasmonate + L-leucine + ATP => a jasmonoyl-L-leucine + AMP + diphosphate (EC 6.3; RXN-10459)
   enzyme: jasmonoyl-leucine synthetase, encoded by Thecc.02G174900, Thecc.01G346400
2. a jasmonate + L-valine + ATP => a jasmonoyl-L-valine + AMP + diphosphate (EC 6.3; RXN-10457)
   enzyme: jasmonoyl-valine synthetase, encoded by Thecc.02G174900, Thecc.01G346400
3. a jasmonate + L-isoleucine + ATP => a jasmonoyl-L-isoleucine + AMP + diphosphate (EC 6.3; RXN-10455)
   enzyme: jasmonyl-isoleucine synthetase, encoded by Thecc.02G174900, Thecc.01G346400
   follows step 1
4. a jasmonate + L-glutamine + ATP => a jasmonoyl-glutamine + AMP + diphosphate (EC 6.3; RXN-10449)
   no enzyme is linked to this step in the database
   follows step 1, 2

Genes (2): Thecc.02G174900, Thecc.01G346400
